Phospholipid metabolism in Pyrus ussuriensis x Pyrus communis

Class: Lipid metabolism. Proteins placed by automatic annotation (unreviewed entries).

Other members. Genes: D8674_030990 (A0A5N5F2Y2), D8674_042393 (A0A5N5HEF0), D8674_020305 (A0A5N5HIN3), D8674_038715 (A0A5N5I030)
